Organism: Homo sapiens
Category: Drug Action

Summary:
Dihydrocodeine is an opioid analgesic agent used for the management of pain severe enough to require an opioid analgesic and for which alternative treatments are inadequate. Dihydrocodeine is a semi-synthetic opioid analgesic. Dihydrocodeine is metabolized to dihydromorphine, a highly active metabolite with a high affinity for mu opioid receptors. These mu-binding sites are discretely distributed in the human brain, spinal cord, and other tissues. In clinical settings, dihydromorphine exerts its principal pharmacologic effects on the central nervous system. Dihydromorphine binds on pre-synaptic mu opioid receptors. Opiate receptors are coupled with G-protein receptors and function as both positive and negative regulators of synaptic transmission via G-proteins that activate effector proteins. Binding of the opiate stimulates the exchange of GTP for GDP on the G-protein complex. As the effector system is adenylate cyclase and cAMP located at the inner surface of the plasma membrane, opioids decrease intracellular cAMP by inhibiting adenylate cyclase. Subsequently, the release of nociceptive neurotransmitters such as GABA is decreased. Less GABA leads to disinhibition of dopamine cell firing in the spinal cord pain transmission neurons. This leads to less pain signaling and analgesia. Opioids close N-type voltage-operated calcium channels and open calcium-dependent inwardly rectifying potassium channels. This results in hyperpolarization and reduced neuronal excitability. The inhibition of A delta and C pain fibres in the dorsal horn of the spinal cord is very important as it slows the signaling of pain into the spinal cord. Possible opioid related side effects include, but are not limited to, drowsiness, nausea, headache, dry mouth, constipation, difficulty passing urine, and mild euphoria.

Reactions among these elements:
1. Adenosine triphosphate => cAMP + Pyrophosphate; catalysed by Adenylate cyclase type 2 (ADCY2), Adenylate cyclase bound to G(s) subunit alpha (ADCY2, GNAS), Adenylyl cyclase complex (ADCY1, ADCY2, ADCY3, ADCY5, ADCY6, ADCY7, ADCY8, ADCY9, ADCY4)
2. Adenosine triphosphate => cAMP; catalysed by Adenylate cyclase type 2 (ADCY2)

Proteins:
Adenylate cyclase type 2 (ADCY2, Q08462); Cytochrome P450 2D6 (CYP2D6, P10635); Mu-type opioid receptor (OPRM1, P35372); Guanine nucleotide-binding protein G(i) subunit alpha-1 (GNAI1, P63096)

Genes in the diagram:
CACNB1, KCNJ9, GABRG2, GABBR1, ABCC3, GNB1, GNG2

Compounds and other labels in the diagram:
Adenosine triphosphate; Calcium; Dihydromorphine; Dopamine; Guanosine triphosphate; Inhibition; Liver; Magnesium; Morphine; Potassium; Pyrophosphate; Sodium; γ-Aminobutyric acid

References:
PMID 29126136, PMID 16777416, PMID 19474215, PMID 15178355, PMID 14998425, PMID 2574001, PMID 15768052, PMID 21289075, PMID 14702039

Pathway: Dihydrocodeine Opioid Agonist Action Pathway (SMP0124998, PW126528)